L-histidine biosynthesis in Couchioplanes caeruleus subsp. caeruleus

Class: Amino-acid biosynthesis. Proteins placed by automatic annotation (unreviewed entries).

Sub-pathway: L-histidine from 5-phospho-alpha-D-ribose 1-diphosphate
Step 1 of 9: ATP phosphoribosyltransferase (EC 2.4.2.17). Genes: hisG (BG844_20940, A0A1K0FHS9)
  1-(5-phospho-beta-D-ribosyl)-ATP + diphosphate = 5-phospho-alpha-D-ribose 1-diphosphate + ATP [RHEA:18473]
Step 2 of 9: phosphoribosyl-ATP diphosphatase (EC 3.6.1.31). Genes: hisE (BG844_20945, A0A1K0FHQ4)
  1-(5-phospho-beta-D-ribosyl)-ATP + H2O = 1-(5-phospho-beta-D-ribosyl)-5'-AMP + diphosphate + H(+) [RHEA:22828]
Step 3 of 9: phosphoribosyl-AMP cyclohydrolase (EC 3.5.4.19); phosphoribosyl-ATP diphosphatase (EC 3.6.1.31). Genes: hisI (BG844_16240, A0A1K0GV63)
  1-(5-phospho-beta-D-ribosyl)-5'-AMP + H2O = 1-(5-phospho-beta-D-ribosyl)-5-[(5-phospho-beta-D-ribosylamino)methylideneamino]imidazole-4-carboxamide [RHEA:20049]
  1-(5-phospho-beta-D-ribosyl)-ATP + H2O = 1-(5-phospho-beta-D-ribosyl)-5'-AMP + diphosphate + H(+) [RHEA:22828]
Step 4 of 9: 1-(5-phosphoribosyl)-5-[(5-phosphoribosylamino)methylideneamino]imidazole-4-carboxamide isomerase (EC 5.3.1.16). Genes: hisA (BG844_16145, A0A1K0G7Q2)
  1-(5-phospho-beta-D-ribosyl)-5-[(5-phospho-beta-D-ribosylamino)methylideneamino]imidazole-4-carboxamide = 5-[(5-phospho-1-deoxy-D-ribulos-1-ylimino)methylamino]-1-(5-phospho-beta-D-ribosyl)imidazole-4-carboxamide [RHEA:15469]
Step 5 of 9: imidazole glycerol-phosphate synthase (EC 4.3.2.10). Genes: hisF (BG844_16155, A0A1K0GQ24)
  5-[(5-phospho-1-deoxy-D-ribulos-1-ylimino)methylamino]-1-(5-phospho-beta-D-ribosyl)imidazole-4-carboxamide + L-glutamine = D-erythro-1-(imidazol-4-yl)glycerol 3-phosphate + 5-amino-1-(5-phospho-beta-D-ribosyl)imidazole-4-carboxamide + L-glutamate + H(+) [RHEA:24793]
Step 5 of 9: imidazole glycerol-phosphate synthase (EC 4.3.2.10); glutaminase (EC 3.5.1.2). Genes: hisH (BG844_16135, A0A1K0FKK6)
  5-[(5-phospho-1-deoxy-D-ribulos-1-ylimino)methylamino]-1-(5-phospho-beta-D-ribosyl)imidazole-4-carboxamide + L-glutamine = D-erythro-1-(imidazol-4-yl)glycerol 3-phosphate + 5-amino-1-(5-phospho-beta-D-ribosyl)imidazole-4-carboxamide + L-glutamate + H(+) [RHEA:24793]
  L-glutamine + H2O = L-glutamate + NH4(+) [RHEA:15889]
Step 6 of 9: imidazoleglycerol-phosphate dehydratase (EC 4.2.1.19). Genes: hisB (BG844_16130, A0A1K0FK72)
  D-erythro-1-(imidazol-4-yl)glycerol 3-phosphate = 3-(imidazol-4-yl)-2-oxopropyl phosphate + H2O [RHEA:11040]
Step 7 of 9: histidinol-phosphate transaminase (EC 2.6.1.9). Genes: hisC (BG844_16125, A0A1K0GLS8)
  L-histidinol phosphate + 2-oxoglutarate = 3-(imidazol-4-yl)-2-oxopropyl phosphate + L-glutamate [RHEA:23744]
Step 8 of 9: histidinol-phosphatase (EC 3.1.3.15). Genes: BG844_29930 (A0A1K0FD91)
  L-histidinol phosphate + H2O = L-histidinol + phosphate [RHEA:14465]
Step 9 of 9: histidinol dehydrogenase (EC 1.1.1.23). Genes: hisD (BG844_16120, A0A1K0FK83)
  L-histidinol + 2 NAD(+) + H2O = L-histidine + 2 NADH + 3 H(+) [RHEA:20641]
